NAD(+) biosynthesis in Roseateles saccharophilus

Class: Cofactor biosynthesis. Proteins placed by automatic annotation (unreviewed entries).

Sub-pathway: deamido-NAD(+) from nicotinate D-ribonucleotide
Step 1 of 1: nicotinate-nucleotide adenylyltransferase (EC 2.7.7.18). Genes: nadD (EV671_103033, A0A4R3UK48)
  nicotinate beta-D-ribonucleotide + ATP + H(+) = deamido-NAD(+) + diphosphate [RHEA:22860]

Sub-pathway: NAD(+) from deamido-NAD(+) (L-Gln route)
Step 1 of 1: NAD(+) synthase (glutamine-hydrolyzing) (EC 6.3.5.1). Genes: nadE (EV671_101035, A0A4R3V1G1)
  deamido-NAD(+) + L-glutamine + ATP + H2O = L-glutamate + AMP + diphosphate + NAD(+) + H(+) [RHEA:24384]

Sub-pathway: iminoaspartate from L-aspartate (oxidase route)
Step 1 of 1: L-aspartate oxidase (EC 1.4.3.16). Genes: EV671_102345 (A0A4V2VPV8)
  L-aspartate + O2 = iminosuccinate + H2O2 [RHEA:25876]

Sub-pathway: quinolinate from L-kynurenine
Step 2 of 3: kynureninase (EC 3.7.1.3). Genes: kynU (EV671_1008164, A0A4R3VAA9)
  L-kynurenine + H2O = anthranilate + L-alanine + H(+) [RHEA:16813]
  3-hydroxy-L-kynurenine + H2O = 3-hydroxyanthranilate + L-alanine + H(+) [RHEA:25143]

Sub-pathway: quinolinate from iminoaspartate
Step 1 of 1: quinolinate synthase (EC 2.5.1.72). Genes: EV671_102342 (A0A4R3UKK8)
  iminosuccinate + dihydroxyacetone phosphate = quinolinate + phosphate + 2 H2O + H(+) [RHEA:25888]

Not placed at a step:
Other members. Genes: EV671_103613 (A0A4R3UIL5)
